# Phytohormone action > abscisic acid > transport > abscisic acid transporter (AIT)

Organism: Gossypium hirsutum
Source: MapMan bin assignment (PLAZA 5.0)

Genes assigned to this bin (9):
- Gohir.A03G098100
- Gohir.A07G197600
- Gohir.A12G167100
- Gohir.A12G175250
- Gohir.A13G052100
- Gohir.D02G115000
- Gohir.D12G170500
- Gohir.D12G178232
- Gohir.D13G068800

Identifier: 11.1.4.1
Parent bin: Phytohormone action > abscisic acid > transport
